S-adenosylmethioninamine biosynthesis in Oceanobacillus bengalensis

Class: Amine and polyamine biosynthesis. Proteins placed by automatic annotation (unreviewed entries).

Sub-pathway: S-adenosylmethioninamine from S-adenosyl-L-methionine
Step 1 of 1: adenosylmethionine decarboxylase (EC 4.1.1.50). Genes: speH (D8M05_13830, A0A494YVF1)
  S-adenosyl-L-methionine + H(+) = S-adenosyl 3-(methylsulfanyl)propylamine + CO2 [RHEA:15981]
